EMBL GEMs Leucobacter salsicius M1 8: 4 hydroxyphenylacetate catabolism
Organism: Leucobacter salsicius M1 8
7 reactions and 5 genes.
The model file names no subsystems; reactions are grouped by the subsystem or pathway that their identifiers have in BiGG, VMH, KEGG or MetaCyc, so a group may be only a fragment of its pathway.

1. 4 hydroxyphenylacetate 3 monooxygenase nadh, EC 1.14.14.9
   H+ + Nicotinamide adenine dinucleotide - reduced + O2 + 4-Hydroxyphenylacetate => H2O + Nicotinamide adenine dinucleotide + 3-4-Dihydroxyphenylacetate  (cytosol)
   Genes: WP_017794154.1

2. 3 4 dihydroxyphenylacetate 2 3 dioxygenase, EC 1.13.11.15
   O2 + 3-4-Dihydroxyphenylacetate => H+ + 2-Hydroxy-5-carboxymethylmuconate-Semialdehyde  (cytosol)

3. 4 carboxy 2 hydroxymuconate 6 semialdehyde dehydrogenase, EC 1.2.1.60
   H2O + Nicotinamide adenine dinucleotide + 2-Hydroxy-5-carboxymethylmuconate-Semialdehyde => 2 H+ + Nicotinamide adenine dinucleotide - reduced + 5-Carboxymethyl-2-hydroxymuconate  (cytosol)
   Genes: WP_017793517.1

4. 5 carboxymethyl 2 hydroxymuconate delta isomerase, EC 5.3.3.10
   5-Carboxymethyl-2-hydroxymuconate => 5-Carboxy-2-oxohept-3-enedioate  (cytosol)

5. 5 carboxy 2 oxohept 3 enedioate decarboxylation
   H+ + 5-Carboxy-2-oxohept-3-enedioate => CO2 + 2-Hydroxyhepta-2-4-dienedioate  (cytosol)
   Genes: WP_017791718.1

6. 2hh24dd hydratase
   H2O + 2-Hydroxyhepta-2-4-dienedioate => 4-Hydroxy-2-ketopimelate  (cytosol)
   Genes: WP_017793521.1

7. 4h2kpi Lyase, EC 4.1.2.52
   4-Hydroxy-2-ketopimelate => Pyruvate + Succinic semialdehyde  (cytosol)
   Genes: WP_017793520.1

Genes: WP_017793521.1, WP_017793520.1, WP_017793517.1, WP_017794154.1, WP_017791718.1